# Sme2.5_00471.1_g00002.1 targets (part 1 of 2)

Organism: Solanum melongena
Source: PlantRegMap
Method: promoter scan with the factor's binding motif, no further support

Genes with the motif in their promoter (1367):
Sme2.5_10365.1_g00002.1, Sme2.5_05814.1_g00004.1, Sme2.5_02771.1_g00010.1, Sme2.5_17285.1_g00001.1, Sme2.5_16000.1_g00002.1, Sme2.5_05848.1_g00001.1, Sme2.5_01191.1_g00012.1, Sme2.5_19623.1_g00001.1, Sme2.5_05316.1_g00004.1, Sme2.5_01657.1_g00002.1, Sme2.5_00238.1_g00011.1, Sme2.5_06182.1_g00001.1, Sme2.5_01433.1_g00009.1, Sme2.5_18094.1_g00002.1, Sme2.5_02798.1_g00003.1, Sme2.5_05459.1_g00005.1, Sme2.5_12452.1_g00001.1, Sme2.5_04340.1_g00003.1, Sme2.5_01175.1_g00010.1, Sme2.5_00417.1_g00022.1, Sme2.5_03036.1_g00007.1, Sme2.5_07458.1_g00001.1, Sme2.5_06387.1_g00002.1, Sme2.5_04823.1_g00002.1, Sme2.5_02492.1_g00006.1,
Sme2.5_07422.1_g00002.1, Sme2.5_07661.1_g00004.1, Sme2.5_09140.1_g00002.1, Sme2.5_14009.1_g00001.1, Sme2.5_05071.1_g00001.1, Sme2.5_07202.1_g00004.1, Sme2.5_03682.1_g00003.1, Sme2.5_06148.1_g00005.1, Sme2.5_06806.1_g00006.1, Sme2.5_00007.1_g00021.1, Sme2.5_13602.1_g00001.1, Sme2.5_00903.1_g00012.1, Sme2.5_00519.1_g00003.1, Sme2.5_05490.1_g00001.1, Sme2.5_03172.1_g00001.1, Sme2.5_00793.1_g00005.1, Sme2.5_02329.1_g00005.1, Sme2.5_12091.1_g00001.1, Sme2.5_05005.1_g00003.1, Sme2.5_03545.1_g00004.1, Sme2.5_08906.1_g00001.1, Sme2.5_05798.1_g00002.1, Sme2.5_01082.1_g00012.1, Sme2.5_00060.1_g00001.1, Sme2.5_01271.1_g00010.1,
Sme2.5_00236.1_g00015.1, Sme2.5_09957.1_g00003.1, Sme2.5_07581.1_g00004.1, Sme2.5_01171.1_g00005.1, Sme2.5_02119.1_g00002.1, Sme2.5_02708.1_g00010.1, Sme2.5_02180.1_g00003.1, Sme2.5_02913.1_g00006.1, Sme2.5_08775.1_g00004.1, Sme2.5_01340.1_g00005.1, Sme2.5_11579.1_g00003.1, Sme2.5_04159.1_g00005.1, Sme2.5_01753.1_g00013.1, Sme2.5_00068.1_g00010.1, Sme2.5_00416.1_g00011.1, Sme2.5_01415.1_g00006.1, Sme2.5_04099.1_g00005.1, Sme2.5_16021.1_g00001.1, Sme2.5_01018.1_g00007.1, Sme2.5_00311.1_g00001.1, Sme2.5_01989.1_g00003.1, Sme2.5_00354.1_g00010.1, Sme2.5_01626.1_g00002.1, Sme2.5_17018.1_g00002.1, Sme2.5_02272.1_g00001.1,
Sme2.5_16850.1_g00001.1, Sme2.5_01600.1_g00007.1, Sme2.5_00434.1_g00023.1, Sme2.5_14351.1_g00001.1, Sme2.5_10373.1_g00001.1, Sme2.5_00646.1_g00012.1, Sme2.5_02901.1_g00004.1, Sme2.5_02908.1_g00002.1, Sme2.5_03470.1_g00006.1, Sme2.5_09644.1_g00003.1, Sme2.5_06039.1_g00007.1, Sme2.5_00248.1_g00010.1, Sme2.5_00078.1_g00011.1, Sme2.5_08757.1_g00001.1, Sme2.5_05719.1_g00004.1, Sme2.5_00745.1_g00010.1, Sme2.5_14274.1_g00001.1, Sme2.5_00105.1_g00005.1, Sme2.5_00011.1_g00008.1, Sme2.5_03571.1_g00003.1, Sme2.5_01335.1_g00001.1, Sme2.5_07454.1_g00006.1, Sme2.5_08321.1_g00005.1, Sme2.5_03417.1_g00001.1, Sme2.5_02256.1_g00002.1,
Sme2.5_00336.1_g00005.1, Sme2.5_07451.1_g00004.1, Sme2.5_04394.1_g00006.1, Sme2.5_01951.1_g00003.1, Sme2.5_02836.1_g00008.1, Sme2.5_02162.1_g00010.1, Sme2.5_03686.1_g00006.1, Sme2.5_02047.1_g00004.1, Sme2.5_01284.1_g00006.1, Sme2.5_02788.1_g00005.1, Sme2.5_14318.1_g00001.1, Sme2.5_00143.1_g00009.1, Sme2.5_11038.1_g00001.1, Sme2.5_09880.1_g00002.1, Sme2.5_07215.1_g00002.1, Sme2.5_02808.1_g00001.1, Sme2.5_13566.1_g00001.1, Sme2.5_06261.1_g00001.1, Sme2.5_01477.1_g00003.1, Sme2.5_08218.1_g00004.1, Sme2.5_01082.1_g00005.1, Sme2.5_01538.1_g00006.1, Sme2.5_00810.1_g00006.1, Sme2.5_02937.1_g00008.1, Sme2.5_10886.1_g00002.1,
Sme2.5_04292.1_g00002.1, Sme2.5_19418.1_g00001.1, Sme2.5_01283.1_g00002.1, Sme2.5_02429.1_g00006.1, Sme2.5_03359.1_g00004.1, Sme2.5_10923.1_g00001.1, Sme2.5_04948.1_g00001.1, Sme2.5_02926.1_g00007.1, Sme2.5_05121.1_g00001.1, Sme2.5_01625.1_g00006.1, Sme2.5_01333.1_g00009.1, Sme2.5_00827.1_g00010.1, Sme2.5_01219.1_g00003.1, Sme2.5_00072.1_g00010.1, Sme2.5_05712.1_g00001.1, Sme2.5_01569.1_g00004.1, Sme2.5_03920.1_g00005.1, Sme2.5_00629.1_g00007.1, Sme2.5_00032.1_g00021.1, Sme2.5_02160.1_g00003.1, Sme2.5_12583.1_g00003.1, Sme2.5_00376.1_g00019.1, Sme2.5_01380.1_g00007.1, Sme2.5_24902.1_g00001.1, Sme2.5_03983.1_g00007.1,
Sme2.5_01975.1_g00005.1, Sme2.5_04208.1_g00002.1, Sme2.5_00114.1_g00024.1, Sme2.5_03504.1_g00005.1, Sme2.5_00194.1_g00018.1, Sme2.5_02071.1_g00002.1, Sme2.5_03946.1_g00004.1, Sme2.5_00895.1_g00007.1, Sme2.5_05882.1_g00001.1, Sme2.5_16069.1_g00002.1, Sme2.5_00131.1_g00006.1, Sme2.5_03712.1_g00003.1, Sme2.5_09018.1_g00001.1, Sme2.5_07267.1_g00002.1, Sme2.5_01089.1_g00018.1, Sme2.5_00606.1_g00008.1, Sme2.5_02206.1_g00005.1, Sme2.5_05831.1_g00004.1, Sme2.5_08018.1_g00002.1, Sme2.5_12449.1_g00002.1, Sme2.5_00103.1_g00007.1, Sme2.5_03067.1_g00007.1, Sme2.5_00621.1_g00002.1, Sme2.5_02391.1_g00007.1, Sme2.5_18718.1_g00001.1,
Sme2.5_02740.1_g00005.1, Sme2.5_05086.1_g00001.1, Sme2.5_03166.1_g00006.1, Sme2.5_03292.1_g00004.1, Sme2.5_13328.1_g00002.1, Sme2.5_00211.1_g00015.1, Sme2.5_02850.1_g00004.1, Sme2.5_00411.1_g00003.1, Sme2.5_03320.1_g00001.1, Sme2.5_00010.1_g00023.1, Sme2.5_10735.1_g00001.1, Sme2.5_00488.1_g00025.1, Sme2.5_29857.1_g00001.1, Sme2.5_00071.1_g00002.1, Sme2.5_22825.1_g00002.1, Sme2.5_14769.1_g00002.1, Sme2.5_04062.1_g00001.1, Sme2.5_07711.1_g00002.1, Sme2.5_00015.1_g00024.1, Sme2.5_04117.1_g00007.1, Sme2.5_01339.1_g00008.1, Sme2.5_00423.1_g00002.1, Sme2.5_02968.1_g00005.1, Sme2.5_06596.1_g00001.1, Sme2.5_07256.1_g00001.1,
Sme2.5_01365.1_g00004.1, Sme2.5_05036.1_g00004.1, Sme2.5_03432.1_g00005.1, Sme2.5_02406.1_g00010.1, Sme2.5_00114.1_g00013.1, Sme2.5_01346.1_g00006.1, Sme2.5_11476.1_g00001.1, Sme2.5_09182.1_g00002.1, Sme2.5_00499.1_g00006.1, Sme2.5_01043.1_g00002.1, Sme2.5_08712.1_g00001.1, Sme2.5_19589.1_g00002.1, Sme2.5_02209.1_g00007.1, Sme2.5_13871.1_g00003.1, Sme2.5_06421.1_g00001.1, Sme2.5_12951.1_g00002.1, Sme2.5_00646.1_g00011.1, Sme2.5_04102.1_g00015.1, Sme2.5_04909.1_g00001.1, Sme2.5_00607.1_g00008.1, Sme2.5_05201.1_g00005.1, Sme2.5_01490.1_g00005.1, Sme2.5_02902.1_g00004.1, Sme2.5_08083.1_g00002.1, Sme2.5_03888.1_g00005.1,
Sme2.5_10321.1_g00002.1, Sme2.5_09885.1_g00001.1, Sme2.5_13377.1_g00001.1, Sme2.5_03989.1_g00004.1, Sme2.5_02607.1_g00005.1, Sme2.5_00822.1_g00005.1, Sme2.5_06879.1_g00003.1, Sme2.5_03761.1_g00001.1, Sme2.5_14505.1_g00001.1, Sme2.5_02226.1_g00005.1, Sme2.5_06148.1_g00004.1, Sme2.5_02536.1_g00012.1, Sme2.5_08675.1_g00001.1, Sme2.5_09214.1_g00002.1, Sme2.5_05402.1_g00005.1, Sme2.5_11986.1_g00001.1, Sme2.5_09426.1_g00001.1, Sme2.5_00036.1_g00006.1, Sme2.5_00960.1_g00010.1, Sme2.5_03400.1_g00003.1, Sme2.5_00746.1_g00010.1, Sme2.5_03250.1_g00006.1, Sme2.5_02338.1_g00005.1, Sme2.5_07716.1_g00001.1, Sme2.5_05070.1_g00002.1,
Sme2.5_06569.1_g00005.1, Sme2.5_00806.1_g00003.1, Sme2.5_03994.1_g00003.1, Sme2.5_23352.1_g00001.1, Sme2.5_09252.1_g00001.1, Sme2.5_01233.1_g00002.1, Sme2.5_01076.1_g00009.1, Sme2.5_17069.1_g00001.1, Sme2.5_06619.1_g00009.1, Sme2.5_00307.1_g00012.1, Sme2.5_00103.1_g00027.1, Sme2.5_00013.1_g00017.1, Sme2.5_01489.1_g00003.1, Sme2.5_11453.1_g00001.1, Sme2.5_02257.1_g00007.1, Sme2.5_00961.1_g00001.1, Sme2.5_00451.1_g00006.1, Sme2.5_00497.1_g00009.1, Sme2.5_00648.1_g00008.1, Sme2.5_03045.1_g00002.1, Sme2.5_05543.1_g00002.1, Sme2.5_07685.1_g00002.1, Sme2.5_04375.1_g00012.1, Sme2.5_20882.1_g00001.1, Sme2.5_00475.1_g00007.1,
Sme2.5_00452.1_g00003.1, Sme2.5_00305.1_g00006.1, Sme2.5_03029.1_g00006.1, Sme2.5_03065.1_g00004.1, Sme2.5_06894.1_g00002.1, Sme2.5_06345.1_g00001.1, Sme2.5_17538.1_g00001.1, Sme2.5_06980.1_g00004.1, Sme2.5_08408.1_g00002.1, Sme2.5_01848.1_g00011.1, Sme2.5_00444.1_g00003.1, Sme2.5_01229.1_g00009.1, Sme2.5_05073.1_g00001.1, Sme2.5_10884.1_g00004.1, Sme2.5_02000.1_g00001.1, Sme2.5_11612.1_g00003.1, Sme2.5_02082.1_g00003.1, Sme2.5_11666.1_g00001.1, Sme2.5_07270.1_g00004.1, Sme2.5_01017.1_g00007.1, Sme2.5_01942.1_g00003.1, Sme2.5_07587.1_g00002.1, Sme2.5_00423.1_g00004.1, Sme2.5_00226.1_g00005.1, Sme2.5_16366.1_g00001.1,
Sme2.5_07083.1_g00005.1, Sme2.5_01058.1_g00009.1, Sme2.5_00707.1_g00005.1, Sme2.5_02124.1_g00003.1, Sme2.5_01398.1_g00001.1, Sme2.5_04810.1_g00003.1, Sme2.5_02548.1_g00003.1, Sme2.5_00170.1_g00016.1, Sme2.5_03515.1_g00003.1, Sme2.5_01547.1_g00013.1, Sme2.5_08302.1_g00001.1, Sme2.5_03087.1_g00003.1, Sme2.5_00771.1_g00009.1, Sme2.5_00089.1_g00021.1, Sme2.5_04247.1_g00002.1, Sme2.5_05100.1_g00003.1, Sme2.5_06917.1_g00003.1, Sme2.5_00140.1_g00006.1, Sme2.5_11417.1_g00001.1, Sme2.5_00057.1_g00027.1, Sme2.5_01949.1_g00002.1, Sme2.5_03716.1_g00005.1, Sme2.5_17895.1_g00001.1, Sme2.5_00965.1_g00008.1, Sme2.5_04156.1_g00004.1,
Sme2.5_00239.1_g00016.1, Sme2.5_23056.1_g00001.1, Sme2.5_01689.1_g00008.1, Sme2.5_01691.1_g00004.1, Sme2.5_05885.1_g00005.1, Sme2.5_04111.1_g00002.1, Sme2.5_02852.1_g00006.1, Sme2.5_03372.1_g00005.1, Sme2.5_00855.1_g00003.1, Sme2.5_01158.1_g00024.1, Sme2.5_14484.1_g00001.1, Sme2.5_25111.1_g00001.1, Sme2.5_04684.1_g00007.1, Sme2.5_15238.1_g00002.1, Sme2.5_02941.1_g00001.1, Sme2.5_01103.1_g00008.1, Sme2.5_00162.1_g00009.1, Sme2.5_00482.1_g00011.1, Sme2.5_00163.1_g00011.1, Sme2.5_02027.1_g00008.1, Sme2.5_00072.1_g00015.1, Sme2.5_14668.1_g00001.1, Sme2.5_01683.1_g00005.1, Sme2.5_03611.1_g00001.1, Sme2.5_03663.1_g00004.1,
Sme2.5_00935.1_g00016.1, Sme2.5_13528.1_g00001.1, Sme2.5_00909.1_g00004.1, Sme2.5_05066.1_g00005.1, Sme2.5_05205.1_g00006.1, Sme2.5_03303.1_g00002.1, Sme2.5_00293.1_g00007.1, Sme2.5_15430.1_g00002.1, Sme2.5_04886.1_g00003.1, Sme2.5_00769.1_g00001.1, Sme2.5_02782.1_g00006.1, Sme2.5_02052.1_g00004.1, Sme2.5_04621.1_g00001.1, Sme2.5_00024.1_g00003.1, Sme2.5_23520.1_g00001.1, Sme2.5_10467.1_g00005.1, Sme2.5_03653.1_g00002.1, Sme2.5_12169.1_g00002.1, Sme2.5_07207.1_g00003.1, Sme2.5_00842.1_g00007.1, Sme2.5_12696.1_g00001.1, Sme2.5_01727.1_g00008.1, Sme2.5_00071.1_g00001.1, Sme2.5_05209.1_g00002.1, Sme2.5_06243.1_g00004.1,
Sme2.5_01728.1_g00002.1, Sme2.5_04565.1_g00001.1, Sme2.5_02324.1_g00005.1, Sme2.5_02074.1_g00002.1, Sme2.5_08569.1_g00005.1, Sme2.5_16189.1_g00001.1, Sme2.5_14450.1_g00001.1, Sme2.5_00576.1_g00005.1, Sme2.5_13573.1_g00002.1, Sme2.5_01194.1_g00006.1, Sme2.5_00086.1_g00006.1, Sme2.5_03583.1_g00011.1, Sme2.5_09299.1_g00003.1, Sme2.5_03643.1_g00004.1, Sme2.5_01082.1_g00013.1, Sme2.5_09252.1_g00002.1, Sme2.5_02747.1_g00003.1, Sme2.5_06469.1_g00002.1, Sme2.5_25970.1_g00001.1, Sme2.5_01155.1_g00011.1, Sme2.5_04707.1_g00006.1, Sme2.5_00955.1_g00015.1, Sme2.5_15799.1_g00001.1, Sme2.5_05111.1_g00001.1, Sme2.5_02197.1_g00006.1,
Sme2.5_00250.1_g00018.1, Sme2.5_05387.1_g00003.1, Sme2.5_00136.1_g00002.1, Sme2.5_00555.1_g00013.1, Sme2.5_01900.1_g00005.1, Sme2.5_02308.1_g00008.1, Sme2.5_01361.1_g00008.1, Sme2.5_07667.1_g00002.1, Sme2.5_06010.1_g00003.1, Sme2.5_03008.1_g00006.1, Sme2.5_01116.1_g00003.1, Sme2.5_01689.1_g00005.1, Sme2.5_05836.1_g00001.1, Sme2.5_12031.1_g00001.1, Sme2.5_05190.1_g00002.1, Sme2.5_02284.1_g00009.1, Sme2.5_12775.1_g00001.1, Sme2.5_00787.1_g00017.1, Sme2.5_02640.1_g00004.1, Sme2.5_00099.1_g00018.1, Sme2.5_12061.1_g00001.1, Sme2.5_00587.1_g00012.1, Sme2.5_04323.1_g00004.1, Sme2.5_01882.1_g00012.1, Sme2.5_00962.1_g00005.1,
Sme2.5_13512.1_g00003.1, Sme2.5_07112.1_g00003.1, Sme2.5_01376.1_g00012.1, Sme2.5_03742.1_g00005.1, Sme2.5_03695.1_g00003.1, Sme2.5_00519.1_g00004.1, Sme2.5_01597.1_g00001.1, Sme2.5_01121.1_g00006.1, Sme2.5_07450.1_g00002.1, Sme2.5_07309.1_g00005.1, Sme2.5_02888.1_g00001.1, Sme2.5_09559.1_g00003.1, Sme2.5_03176.1_g00001.1, Sme2.5_00499.1_g00021.1, Sme2.5_01077.1_g00018.1, Sme2.5_02462.1_g00002.1, Sme2.5_02407.1_g00001.1, Sme2.5_11628.1_g00001.1, Sme2.5_04314.1_g00001.1, Sme2.5_06294.1_g00002.1, Sme2.5_00791.1_g00003.1, Sme2.5_11135.1_g00001.1, Sme2.5_01346.1_g00001.1, Sme2.5_01075.1_g00002.1, Sme2.5_00146.1_g00022.1,
Sme2.5_03408.1_g00006.1, Sme2.5_03080.1_g00006.1, Sme2.5_09792.1_g00004.1, Sme2.5_02306.1_g00006.1, Sme2.5_01477.1_g00009.1, Sme2.5_01385.1_g00005.1, Sme2.5_03123.1_g00003.1, Sme2.5_03379.1_g00009.1, Sme2.5_03889.1_g00005.1, Sme2.5_09137.1_g00001.1, Sme2.5_00498.1_g00011.1, Sme2.5_00692.1_g00007.1, Sme2.5_02319.1_g00001.1, Sme2.5_09077.1_g00001.1, Sme2.5_02916.1_g00003.1, Sme2.5_07604.1_g00001.1, Sme2.5_00196.1_g00008.1, Sme2.5_05525.1_g00003.1, Sme2.5_04779.1_g00004.1, Sme2.5_10740.1_g00006.1, Sme2.5_07745.1_g00003.1, Sme2.5_09595.1_g00001.1, Sme2.5_09010.1_g00001.1, Sme2.5_00732.1_g00001.1, Sme2.5_02486.1_g00007.1,
Sme2.5_03974.1_g00005.1, Sme2.5_02078.1_g00003.1, Sme2.5_06369.1_g00002.1, Sme2.5_06034.1_g00002.1, Sme2.5_10065.1_g00001.1, Sme2.5_19664.1_g00002.1, Sme2.5_05774.1_g00005.1, Sme2.5_05440.1_g00008.1, Sme2.5_05784.1_g00004.1, Sme2.5_03545.1_g00003.1, Sme2.5_03444.1_g00003.1, Sme2.5_08002.1_g00001.1, Sme2.5_07164.1_g00001.1, Sme2.5_04797.1_g00005.1, Sme2.5_06227.1_g00006.1, Sme2.5_03303.1_g00004.1, Sme2.5_00484.1_g00006.1, Sme2.5_03489.1_g00009.1, Sme2.5_01657.1_g00004.1, Sme2.5_00794.1_g00007.1, Sme2.5_00694.1_g00015.1, Sme2.5_05634.1_g00005.1, Sme2.5_03633.1_g00003.1, Sme2.5_02109.1_g00004.1, Sme2.5_11515.1_g00002.1,
Sme2.5_09733.1_g00001.1, Sme2.5_02889.1_g00010.1, Sme2.5_15062.1_g00001.1, Sme2.5_08780.1_g00001.1, Sme2.5_00151.1_g00003.1, Sme2.5_00083.1_g00006.1, Sme2.5_00198.1_g00019.1, Sme2.5_04800.1_g00005.1, Sme2.5_13382.1_g00003.1, Sme2.5_06083.1_g00002.1, Sme2.5_04126.1_g00005.1, Sme2.5_02617.1_g00003.1, Sme2.5_01628.1_g00001.1, Sme2.5_00832.1_g00007.1, Sme2.5_00350.1_g00011.1, Sme2.5_08193.1_g00006.1, Sme2.5_03010.1_g00002.1, Sme2.5_02073.1_g00004.1, Sme2.5_05666.1_g00002.1, Sme2.5_31185.1_g00001.1, Sme2.5_14185.1_g00001.1, Sme2.5_00493.1_g00008.1, Sme2.5_00777.1_g00003.1, Sme2.5_00043.1_g00010.1, Sme2.5_03298.1_g00002.1,
Sme2.5_09652.1_g00001.1, Sme2.5_04920.1_g00003.1, Sme2.5_01661.1_g00005.1, Sme2.5_01319.1_g00010.1, Sme2.5_00159.1_g00003.1, Sme2.5_07073.1_g00003.1, Sme2.5_05073.1_g00002.1, Sme2.5_16803.1_g00002.1, Sme2.5_08939.1_g00002.1, Sme2.5_01447.1_g00004.1, Sme2.5_02214.1_g00009.1, Sme2.5_02110.1_g00003.1, Sme2.5_14182.1_g00001.1, Sme2.5_02292.1_g00004.1, Sme2.5_02002.1_g00004.1, Sme2.5_10138.1_g00001.1, Sme2.5_00568.1_g00002.1, Sme2.5_00276.1_g00001.1, Sme2.5_00013.1_g00024.1, Sme2.5_00388.1_g00006.1, Sme2.5_00572.1_g00003.1, Sme2.5_00482.1_g00007.1, Sme2.5_04665.1_g00005.1, Sme2.5_04483.1_g00001.1, Sme2.5_10017.1_g00003.1,
Sme2.5_00223.1_g00011.1, Sme2.5_00514.1_g00001.1, Sme2.5_03810.1_g00010.1, Sme2.5_00106.1_g00013.1, Sme2.5_02639.1_g00011.1, Sme2.5_04503.1_g00001.1, Sme2.5_06436.1_g00003.1, Sme2.5_00112.1_g00014.1, Sme2.5_07184.1_g00002.1, Sme2.5_03737.1_g00012.1, Sme2.5_02983.1_g00002.1, Sme2.5_01141.1_g00004.1, Sme2.5_19526.1_g00001.1, Sme2.5_00057.1_g00026.1, Sme2.5_01927.1_g00012.1, Sme2.5_06342.1_g00004.1, Sme2.5_02639.1_g00005.1, Sme2.5_10324.1_g00001.1, Sme2.5_03294.1_g00001.1, Sme2.5_06930.1_g00004.1, Sme2.5_06484.1_g00005.1, Sme2.5_04742.1_g00004.1, Sme2.5_30724.1_g00001.1, Sme2.5_04427.1_g00006.1, Sme2.5_03871.1_g00001.1,
Sme2.5_00261.1_g00005.1, Sme2.5_04522.1_g00005.1, Sme2.5_08395.1_g00001.1, Sme2.5_07709.1_g00004.1, Sme2.5_04429.1_g00002.1, Sme2.5_14924.1_g00001.1, Sme2.5_00009.1_g00005.1, Sme2.5_00276.1_g00018.1, Sme2.5_12576.1_g00002.1, Sme2.5_28966.1_g00001.1, Sme2.5_16645.1_g00001.1, Sme2.5_06160.1_g00001.1, Sme2.5_14308.1_g00001.1, Sme2.5_03237.1_g00002.1, Sme2.5_00691.1_g00005.1, Sme2.5_00100.1_g00015.1, Sme2.5_18870.1_g00001.1, Sme2.5_00518.1_g00007.1, Sme2.5_05017.1_g00004.1, Sme2.5_00715.1_g00007.1, Sme2.5_06858.1_g00004.1, Sme2.5_00802.1_g00004.1, Sme2.5_00729.1_g00007.1, Sme2.5_03827.1_g00003.1, Sme2.5_15200.1_g00002.1,
Sme2.5_02371.1_g00002.1, Sme2.5_07694.1_g00003.1, Sme2.5_00250.1_g00011.1, Sme2.5_00588.1_g00014.1, Sme2.5_02164.1_g00003.1, Sme2.5_07021.1_g00001.1, Sme2.5_00347.1_g00004.1, Sme2.5_08759.1_g00003.1, Sme2.5_01849.1_g00005.1, Sme2.5_04217.1_g00002.1, Sme2.5_03222.1_g00003.1, Sme2.5_00582.1_g00002.1, Sme2.5_11901.1_g00001.1, Sme2.5_00392.1_g00003.1, Sme2.5_04375.1_g00005.1, Sme2.5_01183.1_g00007.1, Sme2.5_02390.1_g00005.1, Sme2.5_09746.1_g00004.1, Sme2.5_13455.1_g00002.1, Sme2.5_03298.1_g00007.1, Sme2.5_03664.1_g00002.1, Sme2.5_19383.1_g00001.1, Sme2.5_07945.1_g00005.1, Sme2.5_05185.1_g00002.1, Sme2.5_03834.1_g00002.1,
Sme2.5_00025.1_g00025.1, Sme2.5_00480.1_g00005.1, Sme2.5_05230.1_g00002.1, Sme2.5_08483.1_g00002.1, Sme2.5_00344.1_g00008.1, Sme2.5_00223.1_g00010.1, Sme2.5_00446.1_g00015.1, Sme2.5_02300.1_g00002.1, Sme2.5_01833.1_g00002.1, Sme2.5_08884.1_g00001.1, Sme2.5_10067.1_g00001.1, Sme2.5_01912.1_g00001.1, Sme2.5_00468.1_g00016.1, Sme2.5_03385.1_g00004.1, Sme2.5_05821.1_g00002.1, Sme2.5_14460.1_g00002.1, Sme2.5_09475.1_g00005.1, Sme2.5_01363.1_g00010.1, Sme2.5_00226.1_g00006.1, Sme2.5_00032.1_g00008.1, Sme2.5_00897.1_g00003.1, Sme2.5_12239.1_g00002.1, Sme2.5_01945.1_g00009.1, Sme2.5_00417.1_g00002.1, Sme2.5_21619.1_g00001.1,
Sme2.5_03695.1_g00001.1, Sme2.5_12990.1_g00001.1, Sme2.5_01464.1_g00002.1, Sme2.5_05801.1_g00002.1, Sme2.5_00039.1_g00003.1, Sme2.5_12240.1_g00001.1, Sme2.5_13401.1_g00003.1, Sme2.5_00011.1_g00048.1, Sme2.5_01025.1_g00002.1, Sme2.5_01142.1_g00010.1, Sme2.5_08039.1_g00002.1, Sme2.5_01947.1_g00002.1, Sme2.5_01762.1_g00002.1, Sme2.5_02627.1_g00005.1, Sme2.5_04276.1_g00002.1, Sme2.5_07615.1_g00001.1, Sme2.5_06479.1_g00002.1, Sme2.5_01916.1_g00002.1, Sme2.5_00024.1_g00004.1, Sme2.5_01004.1_g00009.1, Sme2.5_04443.1_g00004.1, Sme2.5_12644.1_g00001.1, Sme2.5_01780.1_g00002.1, Sme2.5_10253.1_g00001.1, Sme2.5_12193.1_g00001.1,
Sme2.5_00981.1_g00010.1, Sme2.5_03880.1_g00004.1, Sme2.5_09319.1_g00002.1, Sme2.5_03396.1_g00002.1, Sme2.5_06812.1_g00003.1, Sme2.5_00038.1_g00018.1, Sme2.5_06663.1_g00003.1, Sme2.5_00003.1_g00050.1, Sme2.5_00813.1_g00008.1, Sme2.5_00235.1_g00013.1, Sme2.5_02429.1_g00002.1, Sme2.5_12590.1_g00003.1, Sme2.5_07001.1_g00006.1, Sme2.5_11359.1_g00001.1, Sme2.5_01796.1_g00004.1, Sme2.5_04033.1_g00001.1, Sme2.5_04569.1_g00004.1, Sme2.5_03368.1_g00010.1, Sme2.5_28339.1_g00001.1, Sme2.5_09516.1_g00004.1, Sme2.5_03523.1_g00001.1, Sme2.5_00426.1_g00013.1, Sme2.5_00257.1_g00010.1, Sme2.5_00835.1_g00007.1, Sme2.5_02187.1_g00003.1
